# Cell cycle organisation > mitosis and meiosis > meiotic recombination > meiotic double strand break processing > MRE11-RAD50-NBS1 (MRN) complex > component MRE11

Organism: Panicum hallii
Source: MapMan bin assignment (PLAZA 5.0)

Genes assigned to this bin (2):
- Pahal.6G054800
- Pahal.7G306300

Identifier: 13.3.5.3.1.1
Parent bin: Cell cycle organisation > mitosis and meiosis > meiotic recombination > meiotic double strand break processing > MRE11-RAD50-NBS1 (MRN) complex
